DNA replication in Muriicola soli

Class: Genetic information processing. Proteins placed by automatic annotation (unreviewed entries).

Member: ribonucleoside-diphosphate reductase (EC 1.17.4.1). Genes: EQY75_13840 (A0A411ECL2)
  a 2'-deoxyribonucleoside 5'-diphosphate + [thioredoxin]-disulfide + H2O = a ribonucleoside 5'-diphosphate + [thioredoxin]-dithiol [RHEA:23252]
Other members. Genes: EQY75_13835 (A0A411ED17)
